A KEGG organism pathway
Organism: Bacillus aerius (Prokaryotes > Bacteria > Bacilli > Bacillus)
Derived from the reference map by orthology, which does not show that the pathway is active here.

[Reaction sequence 1]
(1) Acetyl-CoA <=> Acetyl phosphate. Acetyl-CoA + Orthophosphate <=> CoA + Acetyl phosphate (R00230, EC 2.3.1.8). Catalysed by phosphate acetyltransferase: pta (RE735_02210).
(2) Acetyl phosphate <=> Acetate. ATP + Acetate <=> ADP + Acetyl phosphate (R00315, EC 2.7.2.1). Catalysed by acetate kinase: RE735_06490.

[Reaction sequence 2 (genes listed for only part of it)]
(1) Acetyl-CoA => Pyruvate. Reaction R01196 or R10866. No gene is listed for this step.
(2) Pyruvate => Phosphoenolpyruvate. Reaction R00199 or R00206. No gene is listed for this step.
(3) Phosphoenolpyruvate => Oxaloacetate. Reaction R00345. No gene is listed for this step.
Alternative to steps 2-3: Pyruvate => Oxaloacetate. ATP + Pyruvate + HCO3- <=> ADP + Orthophosphate + Oxaloacetate (R00344, EC 6.4.1.1). Catalysed by pyruvate carboxylase: pyc (RE735_12450).
(4) Oxaloacetate => (S)-Malate. (S)-Malate + NAD+ <=> Oxaloacetate + NADH + H+ (R00342, EC 1.1.1.37). Catalysed by malate dehydrogenase: mdh (RE735_06610).
(5) (S)-Malate <=> Fumarate. (S)-Malate <=> Fumarate + H2O (R01082, EC 4.2.1.2). Catalysed by fumarate hydratase, class II: fumC (RE735_04170).
(6) Fumarate <=> Succinate. Quinone + Succinate <=> Hydroquinone + Fumarate (R02164, EC 1.3.5.1). Catalysed by succinate dehydrogenase flavoprotein subunit: sdhA (RE735_06865); succinate dehydrogenase iron-sulfur subunit: sdhB (RE735_06870); succinate dehydrogenase cytochrome b subunit: RE735_06860.
(7) Succinate => Succinyl-CoA. ATP + Succinate + CoA <=> ADP + Orthophosphate + Succinyl-CoA (R00405, EC 6.2.1.5). Catalysed by succinyl-CoA synthetase alpha subunit: sucD (RE735_11795); succinyl-CoA synthetase beta subunit: sucC (RE735_11800).
(8) Succinyl-CoA => 2-Oxoglutarate. Reaction R01197. No gene is listed for this step.
(9) 2-Oxoglutarate => Isocitrate. Isocitrate + NADP+ <=> 2-Oxoglutarate + CO2 + NADPH + H+ (R00267, EC 1.1.1.42). Catalysed by isocitrate dehydrogenase: icd (RE735_06605).
(10) Isocitrate => cis-Aconitate. Isocitrate <=> cis-Aconitate + H2O (R01900, EC 4.2.1.3). Catalysed by aconitate hydratase: acnA (RE735_10900).
(11) cis-Aconitate => Citrate. Citrate <=> cis-Aconitate + H2O (R01325, EC 4.2.1.3). Catalysed by aconitate hydratase: acnA.
(12) Citrate => (3S)-Citryl-CoA. Reaction R01322. No gene is listed for this step.
(13) (3S)-Citryl-CoA => Oxaloacetate + Acetyl-CoA. Reaction R00354. No gene is listed for this step.

[Further reactions]
Acetyl-CoA => Malonyl-CoA. ATP + Acetyl-CoA + HCO3- <=> ADP + Orthophosphate + Malonyl-CoA (R00742, EC 6.4.1.2). Catalysed by acetyl-CoA carboxylase, biotin carboxylase subunit: accC (RE735_08875), RE735_10720; acetyl-CoA carboxylase carboxyl transferase subunit alpha: accA (RE735_06570); acetyl-CoA carboxylase carboxyl transferase subunit beta: accD (RE735_06565); acetyl-CoA carboxylase biotin carboxyl carrier protein: accB (RE735_08870), RE735_10725.
(S)-Methylmalonyl-CoA => (R)-Methylmalonyl-CoA. (R)-Methylmalonyl-CoA <=> (S)-Methylmalonyl-CoA (R02765, EC 5.1.99.1). Catalysed by methylmalonyl-CoA/ethylmalonyl-CoA epimerase: RE735_09040.
Acetoacetyl-CoA => Acetyl-CoA. 2 Acetyl-CoA <=> CoA + Acetoacetyl-CoA (R00238, EC 2.3.1.9). Catalysed by acetyl-CoA C-acetyltransferase: RE735_02400.
Formate + Tetrahydrofolate => 10-Formyltetrahydrofolate. Tetrahydrofolate + Formate + ATP <=> ADP + Orthophosphate + 10-Formyltetrahydrofolate (R00943, EC 6.3.4.3). Catalysed by formate--tetrahydrofolate ligase: RE735_10085.
10-Formyltetrahydrofolate => 5,10-Methenyltetrahydrofolate. 5,10-Methenyltetrahydrofolate + H2O <=> 10-Formyltetrahydrofolate + H+ (R01655, EC 3.5.4.9). Catalysed by methylenetetrahydrofolate dehydrogenase (NADP+) / methenyltetrahydrofolate cyclohydrolase: folD (RE735_08890).
5,10-Methenyltetrahydrofolate => 5,10-Methylenetetrahydrofolate. 5,10-Methylenetetrahydrofolate + NADP+ <=> 5,10-Methenyltetrahydrofolate + NADPH (R01220, EC 1.5.1.5). Catalysed by methylenetetrahydrofolate dehydrogenase (NADP+) / methenyltetrahydrofolate cyclohydrolase: folD.
Acetate => Acetyl-CoA. ATP + Acetate + CoA <=> AMP + Diphosphate + Acetyl-CoA (R00235, EC 6.2.1.1). Catalysed by acetyl-CoA synthetase: acsA (RE735_06295), RE735_06375, RE735_10745.

The pathway described above: Carbon fixation pathways in prokaryotes - Bacillus aerius
KEGG pathway baei00720
Class: Metabolism > Energy metabolism

[Modules complete in this genome]
Phosphate acetyltransferase-acetate kinase pathway, acetyl-CoA => acetate (M00579)
